KBase model GCF_000017625.1: Valine, leucine and isoleucine biosynthesis
Organism: Methanoregula boonei 6A8
8 reactions and 10 genes.
The model file names no subsystems; reactions are grouped by the subsystem or pathway that their identifiers have in BiGG, VMH, KEGG or MetaCyc, so a group may be only a fragment of its pathway.

- H2O + Acetyl-CoA + 3-Methyl-2-oxobutanoate => CoA + H+ + 2-Isopropylmalate in the cytosol. acetyl-CoA:3-methyl-2-oxobutanoate C-acetyltransferase (thioester-hydrolysing, carboxymethyl-forming) (EC 2.3.3.13, 4.1.3.12), encoded by MBOO_RS09455 and MBOO_RS07535 and MBOO_RS03100.
- 2-Isopropylmalate <=> H2O + 2-Isopropylmaleate in the cytosol. 2-Isopropylmalate hydro-lyase (EC 4.2.1.33), encoded by (MBOO_RS10830 and MBOO_RS03110) or MBOO_RS10825 or (MBOO_RS10830 and MBOO_RS03110 and MBOO_RS10825).
- 3-Isopropylmalate <=> H2O + 2-Isopropylmaleate in the cytosol. 3-Isopropylmalate hydro-lyase (EC 4.2.1.33), encoded by (MBOO_RS10830 and MBOO_RS03110) or MBOO_RS10825 or (MBOO_RS10830 and MBOO_RS03110 and MBOO_RS10825).
- 2-Aceto-2-hydroxybutanoate <=> (R)-3-Hydroxy-3-methyl-2-oxopentanoate in the cytosol. (S)-2-Aceto-2-hydroxybutanoate:NADP+ oxidoreductase (isomerizing) (EC 1.1.1.86, 5.4.99.3), encoded by ilvC.
- NADP + 2,3-Dihydroxy-3-methylvalerate <=> NADPH + H+ + (R)-3-Hydroxy-3-methyl-2-oxopentanoate in the cytosol. (R)-2,3-Dihydroxy-3-methylpentanoate:NADP+ oxidoreductase (isomerizing) (EC 1.1.1.86), encoded by ilvC.
- NAD + 3-Isopropylmalate <=> NADH + H+ + 2-isopropyl-3-oxosuccinate in the cytosol. 3-Isopropylmalate:NAD+ oxidoreductase (EC 1.1.1.85), encoded by MBOO_RS03120 and MBOO_RS10835.
- 2,3-Dihydroxy-3-methylvalerate => H2O + 3MOP in the cytosol. (R)-2,3-Dihydroxy-3-methylpentanoate hydro-lyase (EC 4.2.1.9), encoded by ilvD.
- NADP + 2,3-Dihydroxy-isovalerate <=> NADPH + H+ + 2-Oxo-3-hydroxyisovalerate in the cytosol. (R)-2,3-Dihydroxy-3-methylbutanoate:NADP+ oxidoreductase (isomerizing) (EC 1.1.1.86), encoded by ilvC.

Genes: MBOO_RS09455, MBOO_RS07535, MBOO_RS03100, ilvC, MBOO_RS10830, MBOO_RS03110, MBOO_RS10825, MBOO_RS03120, MBOO_RS10835, ilvD